Chromatin organisation > nucleosome remodeling > other chromatin remodeling activities > SSO1653-like group > chromatin remodeling factor (Mot1)
Dioscorea dumetorum, MapMan bin assignment (PLAZA 5.0)

Identifier: 12.4.8.2.2
Parent bin: Chromatin organisation > nucleosome remodeling > other chromatin remodeling activities > SSO1653-like group

Genes assigned to this bin (1):
- DDU524G0595
